Glycerol degradation via glycerol kinase pathway in Sphaerochaeta halotolerans

Class: Polyol metabolism. Proteins placed by automatic annotation (unreviewed entries).

Sub-pathway: sn-glycerol 3-phosphate from glycerol
Step 1 of 1: glycerol kinase (EC 2.7.1.30). Genes: glpK (DYP60_01750, A0A372MKA9)
  glycerol + ATP = sn-glycerol 3-phosphate + ADP + H(+) [RHEA:21644]
